Pathway: B cell receptor signaling pathway - Bos mutus (wild yak)
KEGG pathway bom04662
Organism: Bos mutus (wild yak) (Eukaryotes > Animals > Mammals > Artiodactyla)
The steps and any description are KEGG's general ones. This genome's genes are matched to them by orthology.
Class: Organismal Systems > Immune system

B cells are an important component of adaptive immunity. They produce and secrete millions of different antibody molecules, each of which recognizes a different (foreign) antigen. The B cell receptor (BCR) is an integral membrane protein complex that is composed of two immunoglobulin (Ig) heavy chains, two Ig light chains and two heterodimers of Ig-alpha and Ig-beta. After BCR ligation by antigen, three main protein tyrosine kinases (PTKs) -the SRC-family kinase LYN, SYK and the TEC-family kinase BTK- are activated. Phosphatidylinositol 3-kinase (PI3K) and phospholipase C-gamma 2 (PLC-gamma 2) are important downstream effectors of BCR signalling. This signalling ultimately results in the expression of immediate early genes that further activate the expression of other genes involved in B cell proliferation, differentiation and Ig production as well as other processes.

[Interactions and regulation (reference wiring, genes placed by orthology)]
- Key: -> activation, -| inhibition, => induced expression, =| repressed expression, --- binding, -+- dissociation, ..> indirect effect, -/- lost interaction, ... state change.
- LYN phosphorylates CD79A, CD79B, BTK, SYK and CD19
- LYN -> DAPP1 (phosphorylation)
- LYN -> BANK1
- SYK phosphorylates BLNK and PLCG2
- SYK -> PIK3AP1 (phosphorylation)
- BLNK --- BTK; GRB2
- BTK phosphorylates PLCG2
- PLCG2 --- BLNK
- PLCG2 is linked to RASGRP3 and PRKCB via Diacylglycerol
- PLCG2 -> D-myo-Inositol 1,4,5-trisphosphate
- PRKCB -> CARD11 (phosphorylation)
- RASGRP3 -> HRAS group (HRAS, KRAS, NRAS, 102278591 [HRAS])
- HRAS group ..> FOS/JUN
- HRAS group -> RAF1
- RAF1 -> MAP2K1/MAP2K2 (phosphorylation)
- MAP2K1/MAP2K2 -> MAPK3/MAPK1 (phosphorylation)
- MAPK3/MAPK1 -> FOS/JUN (phosphorylation)
- GRB2 --- SOS2/SOS1
- SOS2/SOS1 -> RASGRP3
- PIK3AP1 --- PIK3CD group (PIK3CD, PIK3CA, PIK3CB, PIK3R1, PIK3R3, PIK3R2)
- PIK3CD group is linked to AKT3/AKT1 via Phosphatidylinositol-3,4,5-trisphosphate
- AKT3/AKT1 -| GSK3B (phosphorylation)
- AKT3/AKT1 phosphorylates the complex of IKBKB + IKBKG + CHUK
- DAPP1 -> RAC1/RAC2/RAC3
- BANK1 --- PLCG2
- CD19 -> PIK3CD group; VAV1/VAV3/VAV2
- PTPN6 --- 102271687 [LILR] group (102271687 [LILR], 102277532 [LILR], 102284401 [LILR], 102287875 [LILR]); CD22; CD72
- PTPN6 -| BTK; SYK (dephosphorylation)
- BLK --- BANK1
- BLK -> PLCG2 (phosphorylation)
- VAV1/VAV3/VAV2 --- BLNK
- VAV1/VAV3/VAV2 -> RAC1/RAC2/RAC3
- Calcium cation -> PPP3CA group (PPP3CA, PPP3CB, PPP3CC, PPP3R1, PPP3R2)
- PPP3CA group dephosphorylates NFATC2/NFATC1/NFATC3
- INPP5D/INPPL1 --- FCGR2B
- INPP5D/INPPL1 -| Phosphatidylinositol-3,4,5-trisphosphate (dephosphorylation)
- the complex of MALT1 + BCL10 + CARD11 -> IKBKG (ubiquitination)
- IKBKB phosphorylates NFKBIB/NFKBIA/NFKBIE
- NFKBIB/NFKBIA/NFKBIE -+- NFKB1/RELA

[Genes]
- AKT3 (102265427): RAC-gamma serine/threonine-protein kinase isoform X1 [K04456; EC 2.7.11.1]
- CARD11 (102265549): LOW QUALITY PROTEIN: caspase recruitment domain-containing protein 11 [K07367]
- INPP5D (102266365): phosphatidylinositol 3,4,5-trisphosphate 5-phosphatase 1 [K03084; EC 3.1.3.86]
- BANK1 (102266459): B-cell scaffold protein with ankyrin repeats isoform X1 [K26239]
- PPP3CA (102266749): protein phosphatase 3 catalytic subunit alpha isoform X1 [K04348; EC 3.1.3.16]
- PIK3R1 (102266922): phosphatidylinositol 3-kinase regulatory subunit alpha isoform X1 [K02649]
- RASGRP3 (102267127): ras guanyl-releasing protein 3 [K12362]
- CD22 (102267649): B-cell receptor CD22 isoform X1 [K06467]
- JUN (102267895): transcription factor Jun [K04448]
- DAPP1 (102268229): dual adapter for phosphotyrosine and 3-phosphotyrosine and 3-phosphoinositide isoform X1 [K12229]
- RELA (102268417): transcription factor p65 [K04735]
- NRAS (102269203): GTPase NRas [K07828]
- MALT1 (102269712): mucosa-associated lymphoid tissue lymphoma translocation protein 1 isoform X1 [K07369; EC 3.4.22.-]
- SYK (102271008): tyrosine-protein kinase SYK isoform X1 [K05855; EC 2.7.10.2]
- CD79B (102271134): B-cell antigen receptor complex-associated protein beta chain isoform X1 [K06507]
- 102271687: LOW QUALITY PROTEIN: leukocyte immunoglobulin-like receptor subfamily A member 6 [K06512]
- MAP2K2 (102271710): dual specificity mitogen-activated protein kinase kinase 2 isoform X2 [K04369; EC 2.7.12.2]
- VAV1 (102271877): proto-oncogene vav [K05730]
- CD79A (102272150): B-cell antigen receptor complex-associated protein alpha chain [K06506]
- PPP3R1 (102272271): calcineurin subunit B type 1 [K06268]
- MAPK3 (102272368): mitogen-activated protein kinase 3 [K04371; EC 2.7.11.24]
- FCGR2B (102273069): low affinity immunoglobulin gamma Fc region receptor II-b isoform X4 [K12560]
- RAC1 (102273253): ras-related C3 botulinum toxin substrate 1 isoform X1 [K04392]
- PRKCB (102274116): protein kinase C beta type isoform X1 [K19662; EC 2.7.11.13]
- PIK3CD (102274461): phosphatidylinositol 4,5-bisphosphate 3-kinase catalytic subunit delta isoform isoform X1 [K00922; EC 2.7.1.153]
- PIK3CA (102274553): phosphatidylinositol 4,5-bisphosphate 3-kinase catalytic subunit alpha isoform [K00922; EC 2.7.1.153]
- BCL10 (102274624): B-cell lymphoma/leukemia 10 [K07368]
- FOS (102275053): protein c-Fos [K04379]
- GSK3B (102275260): glycogen synthase kinase-3 beta isoform X1 [K03083; EC 2.7.11.26]
- NFKBIA (102275402): NF-kappa-B inhibitor alpha [K04734]
- BLNK (102275526): B-cell linker protein isoform X1 [K07371]
- PIK3AP1 (102275813): phosphoinositide 3-kinase adapter protein 1 [K12230]
- PPP3CB (102275863): serine/threonine-protein phosphatase 2B catalytic subunit beta isoform isoform X1 [K04348; EC 3.1.3.16]
- LYN (102276698): tyrosine-protein kinase Lyn isoform X1 [K05854; EC 2.7.10.2]
- NFKBIE (102276852): NF-kappa-B inhibitor epsilon [K05872]
- HRAS (102277011): GTPase HRas isoform X1 [K02833]
- RAC2 (102277352): ras-related C3 botulinum toxin substrate 2 isoform X1 [K07860]
- 102277532: LOW QUALITY PROTEIN: leukocyte immunoglobulin-like receptor subfamily A member 2 [K06512]
- PIK3CB (102277548): phosphatidylinositol 4,5-bisphosphate 3-kinase catalytic subunit beta isoform [K00922; EC 2.7.1.153]
- SOS2 (102277585): son of sevenless homolog 2 [K03099]
- NFATC2 (102277605): nuclear factor of activated T-cells, cytoplasmic 2 isoform X1 [K17332]
- PPP3R2 (102277736): calcineurin subunit B type 2 [K06268]
- INPPL1 (102278222): phosphatidylinositol 3,4,5-trisphosphate 5-phosphatase 2 isoform X1 [K15909; EC 3.1.3.86]
- CD19 (102278515): LOW QUALITY PROTEIN: B-lymphocyte antigen CD19 [K06465]
- 102278591: GTPase HRas [K02833]
- PIK3R3 (102280296): phosphatidylinositol 3-kinase regulatory subunit gamma isoform X1 [K02649]
- CD72 (102280317): B-cell differentiation antigen CD72 [K06504]
- MAP2K1 (102280670): dual specificity mitogen-activated protein kinase kinase 1 isoform X1 [K04368; EC 2.7.12.2]
- IKBKB (102281443): inhibitor of nuclear factor kappa-B kinase subunit beta [K07209; EC 2.7.11.10]
- CR2 (102281632): complement receptor type 2 isoform X1 [K04012]
- CHUK (102281886): inhibitor of nuclear factor kappa-B kinase subunit alpha isoform X1 [K04467; EC 2.7.11.10]
- VAV3 (102281896): guanine nucleotide exchange factor VAV3 [K05730]
- NFATC3 (102281905): nuclear factor of activated T-cells, cytoplasmic 3 isoform X1 [K17333]
- AKT1 (102283212): RAC-alpha serine/threonine-protein kinase [K04456; EC 2.7.11.1]
- BLK (102283803): tyrosine-protein kinase Blk isoform X2 [K08890; EC 2.7.10.2]
- PTPN6 (102283821): tyrosine-protein phosphatase non-receptor type 6 isoform X1 [K05697; EC 3.1.3.48]
- CD81 (102284348): CD81 antigen [K06508]
- 102284401: leukocyte immunoglobulin-like receptor subfamily B member 4 [K06512]
- BTK (102284433): tyrosine-protein kinase BTK [K07370; EC 2.7.10.2]
- NFKBIB (102284760): NF-kappa-B inhibitor beta [K02581]
- MAPK1 (102284931): mitogen-activated protein kinase 1 [K04371; EC 2.7.11.24]
- PLCG2 (102285300): 1-phosphatidylinositol 4,5-bisphosphate phosphodiesterase gamma-2 [K05859; EC 3.1.4.11]
- NFATC1 (102285474): nuclear factor of activated T-cells, cytoplasmic 1 isoform X1 [K04446]
- GRB2 (102286241): growth factor receptor-bound protein 2 [K04364]
- KRAS (102286500): GTPase KRas isoform X1 [K07827]
- PPP3CC (102286752): serine/threonine-protein phosphatase 2B catalytic subunit gamma isoform isoform X2 [K04348; EC 3.1.3.16]
- PIK3R2 (102286868): phosphatidylinositol 3-kinase regulatory subunit beta [K02649]
- SOS1 (102286943): son of sevenless homolog 1 isoform X1 [K03099]
- NFKB1 (102286969): nuclear factor NF-kappa-B p105 subunit isoform X1 [K02580]
- RAC3 (102286986): ras-related C3 botulinum toxin substrate 3 isoform X1 [K07861]
- 102287875: LOW QUALITY PROTEIN: leukocyte immunoglobulin-like receptor subfamily B member 3 [K06512]
- IKBKG (102287968): NF-kappa-B essential modulator isoform X1 [K07210]
- RAF1 (102288216): RAF proto-oncogene serine/threonine-protein kinase isoform X1 [K04366; EC 2.7.11.1]
- VAV2 (102288386): guanine nucleotide exchange factor VAV2 isoform X1 [K05730]

[Compounds on the reference map, across all species]
Calcium cation; Diacylglycerol; D-myo-Inositol 1,4,5-trisphosphate; Phosphatidylinositol-3,4,5-trisphosphate

[Related pathways]
- MAPK signaling pathway; Calcium signaling pathway; NF-kappa B signaling pathway; Ubiquitin mediated proteolysis; PI3K-Akt signaling pathway; Complement and coagulation cascades; Regulation of actin cytoskeleton
